Glycerol degradation via glycerol kinase pathway in Cryptobacterium curtum DSM 15641

Class: Polyol metabolism. Proteins placed by automatic annotation (unreviewed entries).

Sub-pathway: sn-glycerol 3-phosphate from glycerol
Step 1 of 1: glycerol kinase (EC 2.7.1.30). Genes: glpK (Ccur_12160, C7MKV4)
  glycerol + ATP = sn-glycerol 3-phosphate + ADP + H(+) [RHEA:21644]
